# Chromatin organisation > chromatin remodeling complexes > ATPase core components > Snf2-like group > Snf2 chromatin remodeling factor

Organism: Ostreococcus lucimarinus
Source: MapMan bin assignment (Mercator4 X4, Ensembl Plants 39)

Genes assigned to this bin (1):
- CHR3508 (hypothetical protein)

Identifier: 12.4.1.1.3
Parent bin: Chromatin organisation > chromatin remodeling complexes > ATPase core components > Snf2-like group
